Peptidoglycan recycling in Vibrio ishigakensis

Class: Cell wall biogenesis. Proteins placed by automatic annotation (unreviewed entries).

Member: N-acetylglucosamine kinase (EC 2.7.1.59). Genes: nagK (JCM19231_1100, A0A0B8P0F4)
  N-acetyl-D-glucosamine + ATP = N-acetyl-D-glucosamine 6-phosphate + ADP + H(+) [RHEA:17417]
Member: UDP-N-acetylmuramate L-alanyl-gamma-D-glutamyl-meso-2,6-diaminoheptanedioate ligase (EC 6.3.2.45). Genes: mpl (JCM19231_4357, A0A0B8NWJ6)
  UDP-N-acetyl-alpha-D-muramate + L-alanyl-gamma-D-glutamyl-meso-2,6-diaminopimelate + ATP = UDP-N-acetyl-alpha-D-muramoyl-L-alanyl-gamma-D-glutamyl-meso-2,6-diaminopimelate + ADP + phosphate + H(+) [RHEA:29563]
Other members. Genes: nagZ (JCM19231_279, A0A0B8NPM7)
